# Fatty Acid Biosynthesis (SMP0438799, PW454545)

Organism: Helicobacter bilis ATCC 43879
Category: Metabolite Pathway / Metabolic
Propagated by homology from SMP0000919

## Description
The fatty acid biosynthesis starts from acetyl-CoA reacting either with a holo-[acp] through a 3-oxoacyl-[acp] synthase 3 resulting in an acetyl-[acp] or react with hydrogen carbonate through an ATP driven acetyl-CoA carboxylase resulting in a malonyl-CoA. Malonyl-CoA reacts with a holo-acp] through a malonyl-CoA-ACP transacylase resulting in a malonyl-[acp]. This compound can react with a KASI protein resulting in an acetyl-[acp]. A malonyl-[acp] can also react with an acetyl-[acp] through KASI and KASII or with acetyl-CoA through a beta-ketoacyl-ACP synthase to produce an acetoacetyl-[acp]. An acetoacetyl-[acp] is also known as a 3-oxoacyl-[acp]. A 3-oxoacyl-[acp] is reduced through a NDPH mediated 3-oxoacyl-[acp] reductase resulting in a (3R)-3-hydroxyacyl-[acp] (R3 hydroxydecanoyl-[acp]) which can either join the fatty acid metabolism, be dehydrated by an 3R-hydroxymyristoyl-[acp] dehydratase to produce a trans-2-enoyl-[acp] or be dehydrated by a hydroxydecanoyl-[acp] to produce a trans-delta2 decenoyl-[acp]. Trans-2-enoyl-[acp] is reduced by a NADH driven enoyl-[acp] reductase resulting in a 2,3,4-saturated fatty acyl-[acp]. This product then reacts with malonyl-[acp] through KASI and KASII resulting in a holo-acyl carrier protein and a 3- oxoacyl-[acp]. Trans-delta2 decenoyl-[acp] reacts with a 3-hydroxydecanoyl-[acp] dehydrase producing a cis-delta 3-decenoyl-ACP. This product then reacts with KASI to produce a 3-oxo-cis-delta5-dodecenoyl-[acp], which in turn is reduced by a NADPH driven 3-oxoacyl-[acp] resulting in a 3R-hydroxy cis delta5-dodecenoyl-acp. This product is dehydrated by a (3R)-hydroxymyristoyl-[acp] dehydratase resulting in a trans-delta 3- cis-delta 5-dodecenoyl-[acp] which in turn is reduced by a NADH driven enoyl-[acp] reductase resulting in a cis-delta5-dodecenoyl-acp which becomes a metabolite of fatty acid metabolism

## Reactions among these elements
1. 3-Oxoacyl-[acyl-carrier protein] + Hydrogen Ion + NADPH => NADP + (3R)-3-Hydroxyacyl-[acyl-carrier protein] ; catalysed by 3-oxoacyl-[acyl-carrier-protein] reductase
2. 3-Oxoacyl-[acyl-carrier protein] + NADPH + Hydrogen Ion => (3R)-3-Hydroxyacyl-[acyl-carrier protein]  + NADPH; catalysed by 3-oxoacyl-[acyl-carrier-protein] reductase
3. 3-oxo-cis-Δ5-dodecenoyl-[acp]  + Hydrogen Ion + NADPH => NADP + a (3R)-hydroxy cis Δ5-dodecenoyl-[acp]; catalysed by 3-oxoacyl-[acyl-carrier-protein] reductase

## Proteins
Acetyl-coenzyme A carboxylase carboxyl transferase subunit alpha; Acetyl-coenzyme A carboxylase carboxyl transferase subunit beta; Biotin carboxylase; Biotin carboxyl carrier protein of acetyl-CoA carboxylase; Malonyl CoA-acyl carrier protein transacylase; 3-hydroxyacyl-[acyl-carrier-protein] dehydratase FabZ; 7-alpha-hydroxysteroid dehydrogenase; 3-oxoacyl-[acyl-carrier-protein] synthase 2; 3-oxoacyl-[acyl-carrier-protein] reductase; Pyruvate dehydrogenase

## Genes in the diagram
accA, accD, HRAG_01624, HRAG_01625, HRAG_01845, fabH, fabZ, HRAG_01615, HRAG_01455, HRAG_00124, HRAG_01745

## Compounds and other labels in the diagram
(3R)-3-Hydroxyacyl-[acyl-carrier protein] ; 2,3,4-saturated fatty acyl-[acp] ; 3-oxo-cis-Δ5-dodecenoyl-[acp] ; 3-Oxoacyl-[acyl-carrier protein]; a (3R)-hydroxy cis Δ5-dodecenoyl-[acp]; acetoacetyl-[acp]; Acetyl-CoA; Adenosine diphosphate; Adenosine triphosphate; a holo-[acyl-carrier protein]; a malonyl-[acp]; an (R)-3-hydroxydecanoyl-[acp] ; an acetyl-[acp]; a trans-Δ2-decenoyl-[acp] ; Carbon dioxide; cis-Δ3-decenoyl-ACP; cis-Δ5-dodecenoyl-[acp] ; Coenzyme A; Fatty acid; Hydrogen carbonate; Hydrogen Ion; Malonyl-CoA; NAD; NADH; NAD  H+; NADP; NADPH; Phosphate; trans-2-enoyl-[acyl-carrier protein]; trans-Δ3-cis-Δ5-dodecenoyl-[acp]; Water